N-acetylneuraminate degradation in Bacillus swezeyi

Class: Amino-sugar metabolism. Proteins placed by automatic annotation (unreviewed entries).

Sub-pathway: D-fructose 6-phosphate from N-acetylneuraminate
Step 5 of 5: glucosamine-6-phosphate deaminase (EC 3.5.99.6). Genes: nagB (BW143_07350, A0A1R1S232)
  alpha-D-glucosamine 6-phosphate + H2O = beta-D-fructose 6-phosphate + NH4(+) [RHEA:12172]
